S-methyl-5-thio-alpha-D-ribose 1-phosphate degradation III in Roseitalea porphyridii
Subsystem of Roseitalea-porphyridii (paromita98/RECONSTRUCTION-OF-GENOME-SCALE-METABOLIC-MODEL), a genome-scale metabolic model of Roseitalea porphyridii. It holds 6 reactions and 3 genes.

1. O-acetyl-L-homoserine:methanethiol 3-amino-3-carboxypropyltransferase (rxn00453_c0), EC 2.5.1.49
   MTTL + O-Acetyl-L-homoserine -> H+ + L-Methionine + Acetate  (cytosol)
   Genes: NZ_CP036532_1_1454709_1455923 or NZ_CP036532_1_393433_394596

2. O-acetyl-L-homoserine:hydrogen sulfide S-(3-amino-3-carboxypropyl)transferase (rxn00952_c0), EC 2.5.1.49
   O-Acetyl-L-homoserine + H2S -> Acetate + Homocysteine  (cytosol)
   Genes: NZ_CP036532_1_1454709_1455923 or NZ_CP036532_1_393433_394596

3. 5-Methylthio-5-deoxy-D-ribose-1-phosphate ketol-isomerase (rxn03057_c0), EC 5.3.1.23
   methylthioribose-1-phosphate <-> methylthioribulose-1-phosphate  (cytosol)
   Genes: NZ_CP036532_1_2327238_2326150

4. O3-acetyl-L-serine:thiosulfate 2-amino-2-carboxyethyltransferase (reducing, L-cysteine-forming) (rxn05733_c0), EC 2.5.1.49
   O-Acetyl-L-serine + H2S2O3 + trdrd -> H+ + Acetate + Sulfite + L-Cysteine + trdox  (cytosol)
   Genes: NZ_CP036532_1_1454709_1455923 or NZ_CP036532_1_393433_394596

5. S-methyl-5-thioribose-1-phosphate isomerase (rxn39251_c0), EC 5.3.1.23
   5-Deoxyribose-1-phosphate <-> 5-deoxy-D-ribulose-1-phosphate-c0  (cytosol)
   Genes: NZ_CP036532_1_2327238_2326150

6. 5-deoxyribulose-1-phosphate aldolase (rxn39252_c0), EC 4.1.2.62
   5-deoxy-D-ribulose-1-phosphate-c0 <-> Acetaldehyde + Glycerone-phosphate  (cytosol)